Organism: Tepidimonas aquatica. Proteins placed by automatic annotation (unreviewed entries).

Sub-pathway: (S)-malate from isocitrate
Step 2 of 2: malate synthase (EC 2.3.3.9). Genes: glcB (Taqua_00746, A0A554WRR7)
  glyoxylate + acetyl-CoA + H2O = (S)-malate + CoA + H(+) [RHEA:18181]

Pathway: glyoxylate cycle (carbohydrate metabolism) in Tepidimonas aquatica.
